One subsystem of AGORA2 Enterococcus faecalis ERR2221223, a genome-scale metabolic model of Enterococcus faecalis ERR2221223, version 2.01: 4 reactions and 3 genes.

- Nicotinamide adenine dinucleotide + Prephenate => 3-(4-hydroxyphenyl)pyruvate + Carbon dioxide + Nicotinamide adenine dinucleotide - reduced in the cytosol. prephenate dehydrogenase (EC 1.3.1.12), encoded by ERR2221223.contigs.RAST.CDS.2479. MetaNetX MNXR4402.
- 2-Oxoglutarate + L-tyrosine <=> 3-(4-hydroxyphenyl)pyruvate + L-glutamate in the cytosol. Tyrosine Transaminase (EC 2.6.1.1, 2.6.1.5, 2.6.1.57, 2.6.1.9), encoded by ERR2221223.contigs.RAST.CDS.1485 or ERR2221223.contigs.RAST.CDS.2234. KEGG R00734; MetaNetX MNXR105000.
- Nicotinamide adenine dinucleotide phosphate + Prephenate => 3-(4-hydroxyphenyl)pyruvate + Carbon dioxide + Nicotinamide adenine dinucleotide phosphate - reduced in the cytosol. PrephenateNADP+ oxidoreductase(decarboxylating) (EC 1.3.1.13), encoded by ERR2221223.contigs.RAST.CDS.2479. MetaNetX MNXR4403.
- proton + L-tyrosine => Carbon dioxide + Tyramine in the cytosol. L-Tyrosine Carboxy-Lyase (EC 4.1.1.25, 4.1.1.28), no gene assigned. KEGG R00736; MetaNetX MNXR104990.

Subsystem: Tyrosine metabolism